Organism: Bos taurus

Ligands in cell-cell communication lists:
- TAC1 (Protachykinin-1): listed by ConnectomeDB2025; inferred from the human pair; PMID 10189055, 11137709, 12954451, 7961636
- TAC3 (Tachykinin-3): listed by ConnectomeDB2025; inferred from the human pair; PMID 7961636
- TAC4: listed by ConnectomeDB2025; inferred from the human pair; PMID 11786503

Receptor: TACR2
Protein name: Substance-K receptor